A KEGG organism pathway
Organism: Sodalis glossinidius (Prokaryotes > Bacteria > Enterobacteria > Sodalis)
Projected from a reference pathway through KEGG orthologs, so not all of it need apply to this organism.

Reaction sequence 1
(1) UDP-N-acetyl-alpha-D-glucosamine => UDP-3-O-(3-hydroxytetradecanoyl)-N-acetylglucosamine. (3R)-3-Hydroxytetradecanoyl-[acyl-carrier protein] + UDP-N-acetyl-alpha-D-glucosamine <=> Acyl-carrier protein + UDP-3-O-(3-hydroxytetradecanoyl)-N-acetylglucosamine (R04567, EC 2.3.1.129). Catalysed by UDP-N-acetylglucosamine acyltransferase: SG1931.
(2) UDP-3-O-(3-hydroxytetradecanoyl)-N-acetylglucosamine => UDP-3-O-(3-hydroxytetradecanoyl)-D-glucosamine. UDP-3-O-(3-hydroxytetradecanoyl)-N-acetylglucosamine + H2O <=> UDP-3-O-(3-hydroxytetradecanoyl)-D-glucosamine + Acetate (R04587, EC 3.5.1.108). Catalysed by UDP-3-O-[3-hydroxymyristoyl] N-acetylglucosamine deacetylase: SG0454.
(3) UDP-3-O-(3-hydroxytetradecanoyl)-D-glucosamine => UDP-2,3-bis(3-hydroxytetradecanoyl)glucosamine. UDP-3-O-(3-hydroxytetradecanoyl)-D-glucosamine + (3R)-3-Hydroxytetradecanoyl-[acyl-carrier protein] <=> UDP-2,3-bis(3-hydroxytetradecanoyl)glucosamine + Acyl-carrier protein (R04550, EC 2.3.1.191). Catalysed by UDP-3-O-[3-hydroxymyristoyl] glucosamine N-acyltransferase: SG1933.
(4) UDP-2,3-bis(3-hydroxytetradecanoyl)glucosamine => Lipid X. UDP-2,3-bis(3-hydroxytetradecanoyl)glucosamine + H2O <=> UMP + Lipid X (R04549, EC 3.6.1.54). Catalysed by UDP-2,3-diacylglucosamine hydrolase: SG0703.
(5) UDP-2,3-bis(3-hydroxytetradecanoyl)glucosamine + Lipid X => Lipid A disaccharide. UDP-2,3-bis(3-hydroxytetradecanoyl)glucosamine + Lipid X <=> UDP + Lipid A disaccharide (R04606, EC 2.4.1.182). Catalysed by lipid-A-disaccharide synthase: SG1930.
(6) Lipid A disaccharide => 2,3,2'3'-Tetrakis(3-hydroxytetradecanoyl)-D-glucosaminyl-1,6-beta-D-glucosamine 1,4'-bisphosphate. ATP + Lipid A disaccharide <=> ADP + 2,3,2'3'-Tetrakis(3-hydroxytetradecanoyl)-D-glucosaminyl-1,6-beta-D-glucosamine 1,4'-bisphosphate (R04657, EC 2.7.1.130). Catalysed by tetraacyldisaccharide 4'-kinase: SG0996.
(7) 2,3,2'3'-Tetrakis(3-hydroxytetradecanoyl)-D-glucosaminyl-1,6-beta-D-glucosamine 1,4'-bisphosphate => 3-Deoxy-D-manno-octulosonyl-lipid IV(A). 2,3,2'3'-Tetrakis(3-hydroxytetradecanoyl)-D-glucosaminyl-1,6-beta-D-glucosamine 1,4'-bisphosphate + CMP-3-deoxy-D-manno-octulosonate <=> 3-Deoxy-D-manno-octulosonyl-lipid IV(A) + CMP (R04658, EC 2.4.99.12). Catalysed by 3-deoxy-D-manno-octulosonic-acid transferase: SG2203.
(8) 3-Deoxy-D-manno-octulosonyl-lipid IV(A) => KDO2-lipid IVA. 3-Deoxy-D-manno-octulosonyl-lipid IV(A) + CMP-3-deoxy-D-manno-octulosonate <=> KDO2-lipid IVA + CMP (R05074, EC 2.4.99.13). Catalysed by 3-deoxy-D-manno-octulosonic-acid transferase: SG2203.
(9) KDO2-lipid IVA => Lauroyl-KDO2-lipid IV(A). Dodecanoyl-[acyl-carrier protein] + KDO2-lipid IVA <=> Lauroyl-KDO2-lipid IV(A) + Acyl-carrier protein (R05146, EC 2.3.1.241). Catalysed by Kdo2-lipid IVA lauroyltransferase/acyltransferase: SG1047.
(10) Lauroyl-KDO2-lipid IV(A) => KDO2-lipid A. Tetradecanoyl-[acp] + Lauroyl-KDO2-lipid IV(A) <=> KDO2-lipid A + Acyl-carrier protein (R05075, EC 2.3.1.243). Catalysed by lauroyl-Kdo2-lipid IVA myristoyltransferase: SG1265.

Further reactions
  Undecaprenyl phosphate alpha-L-Ara4N + 2,3,2'3'-Tetrakis(3-hydroxytetradecanoyl)-D-glucosaminyl-1,6-beta-D-glucosamine 1,4'-bisphosphate => Lipid IIA. Undecaprenyl phosphate alpha-L-Ara4N + 2,3,2'3'-Tetrakis(3-hydroxytetradecanoyl)-D-glucosaminyl-1,6-beta-D-glucosamine 1,4'-bisphosphate <=> Lipid IIA + di-trans,poly-cis-Undecaprenyl phosphate (R09773, EC 2.4.2.43). Catalysed by 4-amino-4-deoxy-L-arabinose transferase: SG1841, SG0291.
  Lipid IIA => Lipid IIB. Palmitoylphosphatidylcholine + Lipid IIA <=> 2-Acyl-sn-glycero-3-phosphocholine + Lipid IIB (R12206, EC 2.3.1.251). Catalysed by lipid IVA palmitoyltransferase: SG1577.
  2,3,2'3'-Tetrakis(3-hydroxytetradecanoyl)-D-glucosaminyl-1,6-beta-D-glucosamine 1,4'-bisphosphate => Lipid IVB. Palmitoylphosphatidylcholine + 2,3,2'3'-Tetrakis(3-hydroxytetradecanoyl)-D-glucosaminyl-1,6-beta-D-glucosamine 1,4'-bisphosphate <=> 2-Acyl-sn-glycero-3-phosphocholine + Lipid IVB (R12187, EC 2.3.1.251). Catalysed by lipid IVA palmitoyltransferase: SG1577.
  Undecaprenyl phosphate alpha-L-Ara4N + Lipid IVB => Lipid IIB. Undecaprenyl phosphate alpha-L-Ara4N + Lipid IVB <=> Lipid IIB + di-trans,poly-cis-Undecaprenyl phosphate (R12207, EC 2.4.2.43). Catalysed by 4-amino-4-deoxy-L-arabinose transferase: SG1841, SG0291.
  Deacyl-lipid IVA => Deacyl-lipid IVB. Palmitoylphosphatidylcholine + Deacyl-lipid IVA <=> 2-Acyl-sn-glycero-3-phosphocholine + Deacyl-lipid IVB (R12200, EC 2.3.1.251). Catalysed by lipid IVA palmitoyltransferase: SG1577.
  KDO2-lipid IVA => (9Z)-Hexadec-9-enoyl-KDO2-lipid IV(A). Hexadecenoyl-[acyl-carrier protein] + KDO2-lipid IVA <=> (9Z)-Hexadec-9-enoyl-KDO2-lipid IV(A) + Acyl-carrier protein (R10906, EC 2.3.1.242). Catalysed by KDO2-lipid IV(A) palmitoleoyltransferase: SG0784.
  (9Z)-Hexadec-9-enoyl-KDO2-lipid IV(A) => Palmitoleoyl-myristoyl-KDO2-lipid A. Tetradecanoyl-[acp] + (9Z)-Hexadec-9-enoyl-KDO2-lipid IV(A) <=> Palmitoleoyl-myristoyl-KDO2-lipid A + Acyl-carrier protein (R12197, EC 2.3.1.243). Catalysed by lauroyl-Kdo2-lipid IVA myristoyltransferase: SG1265.
  Undecaprenyl phosphate alpha-L-Ara4N + KDO2-lipid A => alpha-Kdo-(2->4)-alpha-Kdo-(2->6)-[4-P-L-Ara4N]-lipid A. KDO2-lipid A + Undecaprenyl phosphate alpha-L-Ara4N <=> alpha-Kdo-(2->4)-alpha-Kdo-(2->6)-[4-P-L-Ara4N]-lipid A + di-trans,poly-cis-Undecaprenyl phosphate (R09781, EC 2.4.2.43). Catalysed by 4-amino-4-deoxy-L-arabinose transferase: SG1841, SG0291.
  KDO2-lipid A => KDO2-lipid A 1-diphosphate. di-trans,poly-cis-Undecaprenyl diphosphate + KDO2-lipid A <=> di-trans,poly-cis-Undecaprenyl phosphate + KDO2-lipid A 1-diphosphate (R11186, EC 2.7.4.29). Catalysed by Kdo2-lipid A phosphotransferase: SG0953.
  KDO2-lipid A => C16-KDO2-lipid A. Palmitoylphosphatidylcholine + KDO2-lipid A <=> 2-Acyl-sn-glycero-3-phosphocholine + C16-KDO2-lipid A (R12211, EC 2.3.1.251). Catalysed by lipid IVA palmitoyltransferase: SG1577.
  D-Arabinose 5-phosphate => 3-Deoxy-D-manno-octulosonate 8-phosphate. 3-Deoxy-D-manno-octulosonate 8-phosphate + Orthophosphate <=> Phosphoenolpyruvate + D-Arabinose 5-phosphate + H2O (R03254, EC 2.5.1.55). Catalysed by 2-dehydro-3-deoxyphosphooctonate aldolase (KDO 8-P synthase): SG1873.
  3-Deoxy-D-manno-octulosonate 8-phosphate => 3-Deoxy-D-manno-octulosonate. 3-Deoxy-D-manno-octulosonate 8-phosphate + H2O <=> 3-Deoxy-D-manno-octulosonate + Orthophosphate (R03350, EC 3.1.3.45). Catalysed by 3-deoxy-D-manno-octulosonate 8-phosphate phosphatase (KDO 8-P phosphatase): SG0203.
  3-Deoxy-D-manno-octulosonate => CMP-3-deoxy-D-manno-octulosonate. CTP + 3-Deoxy-D-manno-octulosonate <=> Diphosphate + CMP-3-deoxy-D-manno-octulosonate (R03351, EC 2.7.7.38). Catalysed by 3-deoxy-manno-octulosonate cytidylyltransferase (CMP-KDO synthetase): SG0998.
  Sedoheptulose 7-phosphate <=> D-glycero-beta-D-manno-Heptose 7-phosphate (R05645, EC 5.3.1.28). Catalysed by D-sedoheptulose 7-phosphate isomerase: SG0595.
  D-glycero-beta-D-manno-Heptose 7-phosphate => D-glycero-beta-D-manno-Heptose 1,7-bisphosphate. ATP + D-glycero-beta-D-manno-Heptose 7-phosphate <=> ADP + D-glycero-beta-D-manno-Heptose 1,7-bisphosphate (R05646, EC 2.7.1.167). Catalysed by D-beta-D-heptose 7-phosphate kinase / D-beta-D-heptose 1-phosphate adenosyltransferase: SG0261.
  D-glycero-beta-D-manno-Heptose 1,7-bisphosphate => D-glycero-beta-D-manno-Heptose 1-phosphate. D-glycero-beta-D-manno-Heptose 1,7-bisphosphate + H2O <=> D-glycero-beta-D-manno-Heptose 1-phosphate + Orthophosphate (R05647, EC 3.1.3.82). Catalysed by D-glycero-D-manno-heptose 1,7-bisphosphate phosphatase: SG1914.
  D-glycero-beta-D-manno-Heptose 1-phosphate => ADP-D-glycero-beta-D-manno-heptose. ATP + D-glycero-beta-D-manno-Heptose 1-phosphate <=> Diphosphate + ADP-D-glycero-beta-D-manno-heptose (R05644, EC 2.7.7.70). Catalysed by D-beta-D-heptose 7-phosphate kinase / D-beta-D-heptose 1-phosphate adenosyltransferase: SG0261.
  ADP-D-glycero-beta-D-manno-heptose <=> ADP-L-glycero-beta-D-manno-heptose (R05176, EC 5.1.3.20). Catalysed by ADP-L-glycero-D-manno-heptose 6-epimerase: SG2193.
  Sedoheptulose 7-phosphate <=> D-glycero-alpha-D-manno-Heptose 7-phosphate (R09769, EC 5.3.1.28). Catalysed by D-sedoheptulose 7-phosphate isomerase: SG0595.
  D-glycero-alpha-D-manno-Heptose 1,7-bisphosphate => D-glycero-alpha-D-manno-Heptose 1-phosphate. D-glycero-alpha-D-manno-Heptose 1,7-bisphosphate + H2O <=> D-glycero-alpha-D-manno-Heptose 1-phosphate + Orthophosphate (R09771, EC 3.1.3.83). Catalysed by D-glycero-D-manno-heptose 1,7-bisphosphate phosphatase: SG1914.
  Octadecanoyl-[acyl-carrier protein] + H. pylori KDO2-lipid IVA <=> Stearoyl-KDO2-lipid IVA + Acyl-carrier protein (R12193, EC 2.3.1.-). Catalysed by Kdo2-lipid IVA lauroyltransferase/acyltransferase: SG1047.
  D-Arabinose 5-phosphate <=> D-Ribulose 5-phosphate (R01530, EC 5.3.1.13). Catalysed by arabinose-5-phosphate isomerase: SG0204.
  3-Deoxy-D-manno-octulosonyl-lipid IV(A) + CMP-3-deoxy-D-manno-octulosonate <=> Di[3-deoxy-D-manno-octulosonyl]-lipid IV(A) + CMP (R06285, EC 2.4.99.13). Catalysed by 3-deoxy-D-manno-octulosonic-acid transferase: SG2203.

Other genes on the map
  SG2195: lipopolysaccharide heptosyltransferase I [K02841; EC 2.4.99.23]
  SG2194: lipopolysaccharide heptosyltransferase II [K02843; EC 2.4.99.24]
  SG2201: putative lipopolysaccharide glucosyltransferase [K02849; EC 2.4.99.25]
  SG2202: putative lipopolysaccharide glycosyltransferase [K02844; EC 2.4.1.-]

Name of this pathway: Lipopolysaccharide biosynthesis - Sodalis glossinidius
KEGG pathway sgl00540
Class: Metabolism > Glycan biosynthesis and metabolism

Lipopolysaccharide (LPS) is the major component of the outer membrane of Gram-negative bacteria consisting of three domains: a hydrophobic anchor called lipid A, a non-repeating core oligosaccharide (OS) and a repetitive glycan polymer called O-antigen or O-polysaccharide (O-PS). The enzymes for the biosynthesis of lipid A are well conserved among Gram-negative bacterial species. The core OS connecting lipid A with O-antigen is divided into inner and outer parts. Five core types, K-12 and R1-R4, are identified in Escherichia coli, with the common inner part composed of Kdo (ketodeoxyoctulosonic acid) and Hep (heptose) residues and the outer part made of various sugar residues. O-antigen is the most variable part used for serotyping of pathogenic Escherichia coli, where about 170 types are known. All three domains are involved in toxicity, pathogenicity, antimicrobial resistance and other activities.

Modules complete in this genome
  KDO2-lipid A biosynthesis, Raetz pathway, LpxL-LpxM type (M00060)
